Riboflavin/FAD biosynthesis in Candidatus Niyogibacteria bacterium

Genome GCA_016432485.1 (Other_Bacteria); 1 of 12 orthologous groups present.

- RibL, FAD synthase (COG0615; EC 2.7.7.2): HYY55_00585 (QQG46332.1, 142 aa)
Not found in this genome: ribA (COG0807), gch3 (COG2429), ArfB (COG1402), RibD1 (COG0117), RibD2 (COG1985), RibB (COG0108), RibE (COG0054), RibC (COG0307), RibCA (COG1731), RifK (COG1339), RibF1 (COG0196)
